Slc52a2
Organism: Mus musculus (translated from human by orthology)
Identifier: Q9D8F3
Protein name: Solute carrier family 52, riboflavin transporter, member 2

Regulation collected from pathway and interaction resources:
Adrb2 (Beta-2 adrenergic receptor) acts on Slc52a2 [Cellinker, HINT; PMID 24561123, 28298427]
Signalling regulators without a cited paper, each activates Slc52a2: Ctsg, F2 [KEGG]; Epo, Il6 [Wang]
Signalling regulators without a cited paper, each inhibits Slc52a2: Klf2 [Wang]
Binding partners, no direction known: Nfatc1 [KEGG]